Organism: Erysiphe neolycopersici. Proteins placed by automatic annotation (unreviewed entries).

Sub-pathway: CTP from cytidine
Step 1 of 3: uridine/cytidine kinase (EC 2.7.1.48). Genes: OnM2_101007 (A0A420H8X4)
  uridine + ATP = UMP + ADP + H(+) [RHEA:16825]
  cytidine + ATP = CMP + ADP + H(+) [RHEA:24674]

Pathway: CTP biosynthesis via salvage pathway (pyrimidine metabolism) in Erysiphe neolycopersici.
